Coenzyme A biosynthesis in Methylomusa anaerophila

Class: Cofactor biosynthesis. Proteins placed by automatic annotation (unreviewed entries).

Sub-pathway: CoA from (R)-pantothenate
Step 1 of 5: pantothenate kinase (EC 2.7.1.33). Genes: coaX (MAMMFC1_01974, A0A348AJQ4)
  (R)-pantothenate + ATP = (R)-4'-phosphopantothenate + ADP + H(+) [RHEA:16373]
Step 3 of 5: phosphopantothenoylcysteine decarboxylase (EC 4.1.1.36); phosphopantothenate--cysteine ligase (CTP) (EC 6.3.2.5). Genes: coaBC (MAMMFC1_03733, A0A348APM6)
  N-[(R)-4-phosphopantothenoyl]-L-cysteine + H(+) = (R)-4'-phosphopantetheine + CO2 [RHEA:16793]
  (R)-4'-phosphopantothenate + L-cysteine + CTP = N-[(R)-4-phosphopantothenoyl]-L-cysteine + CMP + diphosphate + H(+) [RHEA:19397]
Step 4 of 5: pantetheine-phosphate adenylyltransferase (EC 2.7.7.3). Genes: coaD (MAMMFC1_03951, A0A348AQ94)
  (R)-4'-phosphopantetheine + ATP + H(+) = 3'-dephospho-CoA + diphosphate [RHEA:19801]
Step 5 of 5: dephospho-CoA kinase (EC 2.7.1.24). Genes: coaE (MAMMFC1_04106, A0A348AQP1)
  3'-dephospho-CoA + ATP = ADP + CoA + H(+) [RHEA:18245]
